Organism: Pedobacter westerhofensis. Proteins placed by automatic annotation (unreviewed entries).

Sub-pathway: malonyl-CoA from acetyl-CoA
Step 1 of 1: biotin carboxylase (EC 6.3.4.14). Genes: SAMN06265348_103174 (A0A521C4P7)
  N(6)-biotinyl-L-lysyl-[protein] + hydrogencarbonate + ATP = N(6)-carboxybiotinyl-L-lysyl-[protein] + ADP + phosphate + H(+) [RHEA:13501]
Step 1 of 1: acetyl-CoA carboxytransferase (EC 2.1.3.15). Genes: accA (SAMN06265348_105282, A0A521DE55), accD (SAMN06265348_109246, A0A521EWS1)
  N(6)-carboxybiotinyl-L-lysyl-[protein] + acetyl-CoA = N(6)-biotinyl-L-lysyl-[protein] + malonyl-CoA [RHEA:54728]

Not placed at a step:
Other members. Genes: SAMN06265348_11536 (A0A521FP24)

Pathway: malonyl-CoA biosynthesis (lipid metabolism) in Pedobacter westerhofensis.
